Organism: Pseudodesulfovibrio piezophilus C1TLV30. Proteins placed by automatic annotation (unreviewed entries).

Sub-pathway: CoA from (R)-pantothenate
Step 1 of 5: pantothenate kinase (EC 2.7.1.33). Genes: coaX (BN4_11822, M1WSR7)
  (R)-pantothenate + ATP = (R)-4'-phosphopantothenate + ADP + H(+) [RHEA:16373]
Step 3 of 5: phosphopantothenoylcysteine decarboxylase (EC 4.1.1.36); phosphopantothenate--cysteine ligase (CTP) (EC 6.3.2.5). Genes: coaBC (BN4_12209, M1WRB9)
  N-[(R)-4-phosphopantothenoyl]-L-cysteine + H(+) = (R)-4'-phosphopantetheine + CO2 [RHEA:16793]
  (R)-4'-phosphopantothenate + L-cysteine + CTP = N-[(R)-4-phosphopantothenoyl]-L-cysteine + CMP + diphosphate + H(+) [RHEA:19397]
Step 4 of 5: pantetheine-phosphate adenylyltransferase (EC 2.7.7.3). Genes: coaD (BN4_10354, M1WQA5)
  (R)-4'-phosphopantetheine + ATP + H(+) = 3'-dephospho-CoA + diphosphate [RHEA:19801]
Step 5 of 5: dephospho-CoA kinase (EC 2.7.1.24). Genes: coaE (BN4_20386, M1WYN0)
  3'-dephospho-CoA + ATP = ADP + CoA + H(+) [RHEA:18245]

Pathway: coenzyme A biosynthesis (cofactor biosynthesis) in Pseudodesulfovibrio piezophilus C1TLV30.
